Valine, leucine and isoleucine degradation - Flavobacterium humidisoli
KEGG pathway fhu00280
Organism: Flavobacterium humidisoli (Prokaryotes > Bacteria > Bacteroidota > Flavobacterium)
Projected from a reference pathway through KEGG orthologs, so not all of it need apply to this organism.
Class: Metabolism > Amino acid metabolism

## Propanoyl-CoA metabolism, propanoyl-CoA => succinyl-CoA (module M00741, partly present)
1) Propanoyl-CoA => (S)-Methylmalonyl-CoA. Reaction R01859. No gene is listed for this step.
2) (S)-Methylmalonyl-CoA <=> (R)-Methylmalonyl-CoA. (R)-Methylmalonyl-CoA <=> (S)-Methylmalonyl-CoA (R02765, EC 5.1.99.1). Catalysed by methylmalonyl-CoA/ethylmalonyl-CoA epimerase: mce (M0M44_03580).
3) (R)-Methylmalonyl-CoA <=> Succinyl-CoA (R00833, EC 5.4.99.2). Catalysed by methylmalonyl-CoA mutase: M0M44_00045, scpA (M0M44_00050).

## Further reactions
  L-Leucine <=> 4-Methyl-2-oxopentanoate. L-Leucine + 2-Oxoglutarate <=> 4-Methyl-2-oxopentanoate + L-Glutamate (R01090, EC 2.6.1.42). Catalysed by branched-chain amino acid aminotransferase: M0M44_00730, M0M44_22190.
  4-Methyl-2-oxopentanoate + Thiamin diphosphate => 3-Methyl-1-hydroxybutyl-ThPP. 4-Methyl-2-oxopentanoate + Thiamin diphosphate <=> 3-Methyl-1-hydroxybutyl-ThPP + CO2 (R07601, EC 1.2.4.4). Catalysed by 2-oxoisovalerate dehydrogenase E1 component: M0M44_17405.
  3-Methyl-1-hydroxybutyl-ThPP + Enzyme N6-(lipoyl)lysine <=> [Dihydrolipoyllysine-residue (2-methylpropanoyl)transferase] S-(3-methylbutanoyl)dihydrolipoyllysine + Thiamin diphosphate (R07602, EC 1.2.4.4). Catalysed by 2-oxoisovalerate dehydrogenase E1 component: M0M44_17405.
  Enzyme N6-(dihydrolipoyl)lysine => Enzyme N6-(lipoyl)lysine. Enzyme N6-(dihydrolipoyl)lysine + NAD+ <=> Enzyme N6-(lipoyl)lysine + NADH + H+ (R07618, EC 1.8.1.4). Catalysed by dihydrolipoyl dehydrogenase: lpdA (M0M44_12180), lpdA (M0M44_21715).
  3-Methylcrotonyl-CoA => 3-Methylglutaconyl-CoA. ATP + 3-Methylcrotonyl-CoA + HCO3- <=> ADP + Orthophosphate + 3-Methylglutaconyl-CoA (R04138, EC 6.4.1.4). Catalysed by 3-methylcrotonyl-CoA carboxylase beta subunit: M0M44_14260.
  (S)-3-Hydroxy-3-methylglutaryl-CoA => Acetoacetate. (S)-3-Hydroxy-3-methylglutaryl-CoA <=> Acetyl-CoA + Acetoacetate (R01360, EC 4.1.3.4). Catalysed by hydroxymethylglutaryl-CoA lyase: M0M44_12570.
  L-Leucine <=> 4-Methyl-2-oxopentanoate. L-Leucine + H2O + NAD+ <=> 4-Methyl-2-oxopentanoate + Ammonia + NADH + H+ (R01088, EC 1.4.1.9). Catalysed by leucine dehydrogenase: M0M44_12510.
  3-Methyl-2-oxobutanoic acid + Thiamin diphosphate => 2-Methyl-1-hydroxypropyl-ThPP. 3-Methyl-2-oxobutanoic acid + Thiamin diphosphate <=> 2-Methyl-1-hydroxypropyl-ThPP + CO2 (R07599, EC 1.2.4.4). Catalysed by 2-oxoisovalerate dehydrogenase E1 component: M0M44_17405.
  2-Methyl-1-hydroxypropyl-ThPP + Enzyme N6-(lipoyl)lysine <=> [Dihydrolipoyllysine-residue (2-methylpropanoyl)transferase] S-(2-methylpropanoyl)dihydrolipoyllysine + Thiamin diphosphate (R07600, EC 1.2.4.4). Catalysed by 2-oxoisovalerate dehydrogenase E1 component: M0M44_17405.
  (S)-3-Methyl-2-oxopentanoic acid + Thiamin diphosphate => 2-Methyl-1-hydroxybutyl-ThPP. (S)-3-Methyl-2-oxopentanoic acid + Thiamin diphosphate <=> 2-Methyl-1-hydroxybutyl-ThPP + CO2 (R07603, EC 1.2.4.4). Catalysed by 2-oxoisovalerate dehydrogenase E1 component: M0M44_17405.
  Enzyme N6-(lipoyl)lysine + 2-Methyl-1-hydroxybutyl-ThPP => [Dihydrolipoyllysine-residue (2-methylpropanoyl)transferase] S-(2-methylbutanoyl)dihydrolipoyllysine + Thiamin diphosphate. 2-Methyl-1-hydroxybutyl-ThPP + Enzyme N6-(lipoyl)lysine <=> [Dihydrolipoyllysine-residue (2-methylpropanoyl)transferase] S-(2-methylbutanoyl)dihydrolipoyllysine + Thiamin diphosphate (R07604, EC 1.2.4.4). Catalysed by 2-oxoisovalerate dehydrogenase E1 component: M0M44_17405.
  2-Methylacetoacetyl-CoA => Propanoyl-CoA + Acetyl-CoA. Propanoyl-CoA + Acetyl-CoA <=> CoA + 2-Methylacetoacetyl-CoA (R00927, EC 2.3.1.16). Catalysed by acetyl-CoA acyltransferase: M0M44_22110.
  Acetyl-CoA <=> Acetoacetyl-CoA. 2 Acetyl-CoA <=> CoA + Acetoacetyl-CoA (R00238, EC 2.3.1.16, 2.3.1.9). Catalysed by acetyl-CoA C-acetyltransferase: M0M44_15635, M0M44_21400; acetyl-CoA acyltransferase: M0M44_22110.
  Acetyl-CoA + Acetoacetyl-CoA => (S)-3-Hydroxy-3-methylglutaryl-CoA. (S)-3-Hydroxy-3-methylglutaryl-CoA + CoA <=> Acetyl-CoA + H2O + Acetoacetyl-CoA (R01978, EC 2.3.3.10). Catalysed by hydroxymethylglutaryl-CoA synthase: M0M44_03650.
  (S)-Methylmalonate semialdehyde => Methylmalonate. (S)-Methylmalonate semialdehyde + NAD+ + H2O <=> Methylmalonate + NADH + H+ (R03869, EC 1.2.1.3). Catalysed by aldehyde dehydrogenase (NAD+): M0M44_08405, M0M44_21900.
  Acetoacetate <=> Acetoacetyl-CoA. Succinyl-CoA + Acetoacetate <=> Succinate + Acetoacetyl-CoA (R00410, EC 2.8.3.5). Catalysed by 3-oxoacid CoA-transferase subunit A: M0M44_04705; 3-oxoacid CoA-transferase subunit B: M0M44_04695.
  L-Valine <=> 3-Methyl-2-oxobutanoic acid. L-Valine + 2-Oxoglutarate <=> 3-Methyl-2-oxobutanoic acid + L-Glutamate (R01214, EC 2.6.1.42). Catalysed by branched-chain amino acid aminotransferase: M0M44_00730, M0M44_22190.
  L-Valine <=> 3-Methyl-2-oxobutanoic acid. L-Valine + H2O + NAD+ <=> 3-Methyl-2-oxobutanoic acid + Ammonia + NADH + H+ (R01434, EC 1.4.1.9). Catalysed by leucine dehydrogenase: M0M44_12510.
  L-Isoleucine <=> (S)-3-Methyl-2-oxopentanoic acid. L-Isoleucine + 2-Oxoglutarate <=> (S)-3-Methyl-2-oxopentanoic acid + L-Glutamate (R02199, EC 2.6.1.42). Catalysed by branched-chain amino acid aminotransferase: M0M44_00730, M0M44_22190.
